Putrescine biosynthesis via agmatine pathway in Pseudomonas segetis

Class: Amine and polyamine biosynthesis. Proteins placed by automatic annotation (unreviewed entries).

Sub-pathway: N-carbamoylputrescine from agmatine
Step 1 of 1: agmatine deiminase (EC 3.5.3.12). Genes: aguA (SAMN05216255_3945, A0A239IMG4)
  agmatine + H2O = N-carbamoylputrescine + NH4(+) [RHEA:18037]
